Glutathione metabolism - Mogibacterium neglectum
KEGG pathway mnl00480
Organism: Mogibacterium neglectum (Prokaryotes > Bacteria > Clostridia > Mogibacterium)
Genes are placed on KEGG's reference pathway by orthology. The organism may not use every step.
Only part of this genome's gene assignments is listed here.
Class: Metabolism > Metabolism of other amino acids

## Reactions
Glutathione => Glutathione disulfide. Hydrogen peroxide + 2 Glutathione <=> Glutathione disulfide + 2 H2O (R00274, EC 1.11.1.9). Catalysed by glutathione peroxidase: QU661_08040.
